Valine, leucine, and isoleucine metabolism in Mycobacterium fallax DSM 44179
Subsystem of EMBL GEMs Mycobacterium fallax DSM 44179, a genome-scale metabolic model of Mycobacterium fallax DSM 44179. It holds 17 reactions and 16 genes.
The model file names no subsystems; reactions are grouped by the subsystem or pathway that their identifiers have in BiGG, VMH, KEGG or MetaCyc, so a group may be only a fragment of its pathway.

reaction | equation | compartment | EC | gene rule | PMID
3HBCOAHL: 3-hydroxyisobutyryl-CoA hydrolase | H2O + (S)-3-Hydroxyisobutyryl-CoA => CoA + H+ + 3-Hydroxy-2-methylpropanoate | cytosol | 3.1.2.4 | WP_085099534.1 | -
HIBDkt: 3-hydroxyisobutyrate dehydrogenase | NAD+ + 3-Hydroxy-2-methylpropanoate => H+ + NADH + (S)-Methylmalonate semialdehyde | cytosol | 1.1.1.35 | WP_085093441.1 or WP_085096508.1 | -
ACLS: Acetolactate synthase | H+ + 2 Pyruvate => (S)-2-Acetolactate + CO2 | cytosol | 2.2.1.6 | (WP_085093612.1 and WP_085093614.1) or (WP_085093614.1 and WP_085101084.1) | -
ACOADH2: Acyl CoA dehydrogenase  isobutyryl CoA | O2 + 2 Isobutyryl-CoA => 2 H2O + 2 2-Methylprop-2-enoyl-CoA | cytosol | 1.3.99.2 | WP_085097112.1 or WP_085097831.1 | -
DHAD1: Dihydroxy-acid dehydratase (2,3-dihydroxy-3-methylbutanoate) | (R)-2,3-Dihydroxy-3-methylbutanoate => 3-Methyl-2-oxobutanoate + H2O | cytosol | 4.2.1.9 | WP_085092453.1 | -
IPPS: 2-isopropylmalate synthase | 3-Methyl-2-oxobutanoate + Acetyl-CoA + H2O => 3-Carboxy-3-hydroxy-4-methylpentanoate + CoA + H+ | cytosol | 2.3.3.13 | WP_085092706.1 | -
IPPMIb: 2-isopropylmalate hydratase | 2-Isopropylmaleate + H2O <=> 3-Carboxy-3-hydroxy-4-methylpentanoate | cytosol | 4.2.1.33 | WP_085093643.1 and WP_085093645.1 | -
VALTA: Valine transaminase | 2-Oxoglutarate + L-Valine <=> 3-Methyl-2-oxobutanoate + L-Glutamate | cytosol | 2.6.1.6 | WP_085101230.1 | -
ILETA: Isoleucine transaminase | 2-Oxoglutarate + L-Isoleucine <=> (S)-3-Methyl-2-oxopentanoate + L-Glutamate | cytosol | 2.6.1.42 | WP_085101230.1 | -
LEUTA: Leucine transaminase | 2-Oxoglutarate + L-Leucine <=> 4-Methyl-2-oxopentanoate + L-Glutamate | cytosol | 2.6.1.67 | WP_085101230.1 | -
IPMD: 3-isopropylmalate dehydrogenase | 3-Carboxy-2-hydroxy-4-methylpentanoate + NAD+ => 3-Carboxy-4-methyl-2-oxopentanoate + H+ + NADH | cytosol | 1.1.1.85 | WP_085093623.1 | -
OMCDC: 2-Oxo-4-methyl-3-carboxypentanoate decarboxylation | 3-Carboxy-4-methyl-2-oxopentanoate + H+ => 4-Methyl-2-oxopentanoate + CO2 | cytosol | 1.1.1.85 | none (spontaneous) | -
IPPMIa: 3-isopropylmalate dehydratase | 3-Carboxy-2-hydroxy-4-methylpentanoate <=> 2-Isopropylmaleate + H2O | cytosol | 4.2.1.33 | WP_085093643.1 and WP_085093645.1 | -
THRD_L: L-threonine deaminase | L-Threonine => 2-Oxobutanoate + Ammonium | cytosol | 4.3.1.19 | WP_085098431.1 | -
ACHBS: 2-aceto-2-hydroxybutanoate synthase | 2-Oxobutanoate + H+ + Pyruvate => (S)-2-Aceto-2-hydroxybutanoate + CO2 | cytosol | 2.2.1.6 | - | -
KARA2: Ketol-acid reductoisomerase (2-Acetolactate) | (S)-2-Aceto-2-hydroxybutanoate + H+ + NADPH <=> (R)-2,3-Dihydroxy-3-methylpentanoate + NADP+ | cytosol | 1.1.1.86 | WP_085093616.1 | -
DHAD2: Dihydroxy-acid dehydratase (2,3-dihydroxy-3-methylpentanoate) | (R)-2,3-Dihydroxy-3-methylpentanoate => (S)-3-Methyl-2-oxopentanoate + H2O | cytosol | 4.2.1.9 | - | -

Genes: WP_085099534.1, WP_085093612.1, WP_085093614.1, WP_085101084.1, WP_085097112.1, WP_085097831.1, WP_085092453.1, WP_085093441.1, WP_085096508.1, WP_085101230.1, WP_085093623.1, WP_085093643.1, WP_085093645.1, WP_085092706.1, WP_085093616.1, WP_085098431.1